A KEGG organism pathway
Organism: Anopheles funestus (African malaria mosquito) (Eukaryotes > Animals > Insects > Diptera)
The steps and any description are KEGG's general ones. This genome's genes are matched to them by orthology.

Reaction sequence 1
1. Acetyl-[acyl-carrier protein] + Malonyl-[acyl-carrier protein] => Acetoacetyl-[acp]. Acetyl-[acyl-carrier protein] + Malonyl-[acyl-carrier protein] <=> Acetoacetyl-[acp] + CO2 + Acyl-carrier protein (R04355, EC 2.3.1.179, 2.3.1.85). Catalysed by fatty acid synthase, animal type: FASN3 (125760874), 125761106, 125761107, FASN1 (125763888); 3-oxoacyl-[acyl-carrier-protein] synthase II: 125775071.
2. Acetoacetyl-[acp] <=> (3R)-3-Hydroxybutanoyl-[acyl-carrier protein]. (3R)-3-Hydroxybutanoyl-[acyl-carrier protein] + NADP+ <=> Acetoacetyl-[acp] + NADPH + H+ (R04533, EC 2.3.1.85). Catalysed by fatty acid synthase, animal type: FASN3, 125761106, 125761107, FASN1.
3. (3R)-3-Hydroxybutanoyl-[acyl-carrier protein] <=> But-2-enoyl-[acyl-carrier protein]. (3R)-3-Hydroxybutanoyl-[acyl-carrier protein] <=> But-2-enoyl-[acyl-carrier protein] + H2O (R04428, EC 2.3.1.85). Catalysed by fatty acid synthase, animal type: FASN3, 125761106, 125761107, FASN1.
4. But-2-enoyl-[acyl-carrier protein] <=> Butyryl-[acp]. Butyryl-[acp] + NADP+ <=> But-2-enoyl-[acyl-carrier protein] + NADPH + H+ (R04430, EC 2.3.1.85, 1.3.1.-). Catalysed by fatty acid synthase, animal type: FASN3, 125761106, 125761107, FASN1; mitochondrial enoyl-[acyl-carrier protein] reductase / trans-2-enoyl-CoA reductase: 125770224.
5. Butyryl-[acp] + Malonyl-[acyl-carrier protein] => 3-Oxohexanoyl-[acp]. Butyryl-[acp] + Malonyl-[acyl-carrier protein] <=> 3-Oxohexanoyl-[acp] + CO2 + Acyl-carrier protein (R04952, EC 2.3.1.179, 2.3.1.85). Catalysed by fatty acid synthase, animal type: FASN3, 125761106, 125761107, FASN1; 3-oxoacyl-[acyl-carrier-protein] synthase II: 125775071.
6. 3-Oxohexanoyl-[acp] <=> (3R)-3-Hydroxyhexanoyl-[acyl-carrier protein]. (3R)-3-Hydroxyhexanoyl-[acyl-carrier protein] + NADP+ <=> 3-Oxohexanoyl-[acp] + NADPH + H+ (R04953, EC 2.3.1.85). Catalysed by fatty acid synthase, animal type: FASN3, 125761106, 125761107, FASN1.
7. (3R)-3-Hydroxyhexanoyl-[acyl-carrier protein] <=> trans-Hex-2-enoyl-[acp]. (3R)-3-Hydroxyhexanoyl-[acyl-carrier protein] <=> trans-Hex-2-enoyl-[acp] + H2O (R04954, EC 2.3.1.85). Catalysed by fatty acid synthase, animal type: FASN3, 125761106, 125761107, FASN1.
8. trans-Hex-2-enoyl-[acp] <=> Hexanoyl-[acp]. Hexanoyl-[acp] + NADP+ <=> trans-Hex-2-enoyl-[acp] + NADPH + H+ (R04956, EC 2.3.1.85, 1.3.1.-). Catalysed by fatty acid synthase, animal type: FASN3, 125761106, 125761107, FASN1; mitochondrial enoyl-[acyl-carrier protein] reductase / trans-2-enoyl-CoA reductase: 125770224.
9. Hexanoyl-[acp] + Malonyl-[acyl-carrier protein] => 3-Oxooctanoyl-[acp]. Hexanoyl-[acp] + Malonyl-[acyl-carrier protein] <=> 3-Oxooctanoyl-[acp] + CO2 + Acyl-carrier protein (R04957, EC 2.3.1.179, 2.3.1.85). Catalysed by fatty acid synthase, animal type: FASN3, 125761106, 125761107, FASN1; 3-oxoacyl-[acyl-carrier-protein] synthase II: 125775071.
10. 3-Oxooctanoyl-[acp] <=> (3R)-3-Hydroxyoctanoyl-[acyl-carrier protein]. (3R)-3-Hydroxyoctanoyl-[acyl-carrier protein] + NADP+ <=> 3-Oxooctanoyl-[acp] + NADPH + H+ (R04536, EC 2.3.1.85). Catalysed by fatty acid synthase, animal type: FASN3, 125761106, 125761107, FASN1.
11. (3R)-3-Hydroxyoctanoyl-[acyl-carrier protein] <=> trans-Oct-2-enoyl-[acp]. (3R)-3-Hydroxyoctanoyl-[acyl-carrier protein] <=> trans-Oct-2-enoyl-[acp] + H2O (R04537, EC 2.3.1.85). Catalysed by fatty acid synthase, animal type: FASN3, 125761106, 125761107, FASN1.
12. trans-Oct-2-enoyl-[acp] <=> Octanoyl-[acp]. Octanoyl-[acp] + NADP+ <=> trans-Oct-2-enoyl-[acp] + NADPH + H+ (R04959, EC 2.3.1.85, 1.3.1.-). Catalysed by fatty acid synthase, animal type: FASN3, 125761106, 125761107, FASN1; mitochondrial enoyl-[acyl-carrier protein] reductase / trans-2-enoyl-CoA reductase: 125770224.
13. Octanoyl-[acp] + Malonyl-[acyl-carrier protein] => 3-Oxodecanoyl-[acp]. Octanoyl-[acp] + Malonyl-[acyl-carrier protein] <=> 3-Oxodecanoyl-[acp] + CO2 + Acyl-carrier protein (R04960, EC 2.3.1.179, 2.3.1.85). Catalysed by fatty acid synthase, animal type: FASN3, 125761106, 125761107, FASN1; 3-oxoacyl-[acyl-carrier-protein] synthase II: 125775071.
14. 3-Oxodecanoyl-[acp] <=> (3R)-3-Hydroxydecanoyl-[acyl-carrier protein]. (3R)-3-Hydroxydecanoyl-[acyl-carrier protein] + NADP+ <=> 3-Oxodecanoyl-[acp] + NADPH (R04534, EC 2.3.1.85). Catalysed by fatty acid synthase, animal type: FASN3, 125761106, 125761107, FASN1.
15. (3R)-3-Hydroxydecanoyl-[acyl-carrier protein] <=> trans-Dec-2-enoyl-[acp]. (3R)-3-Hydroxydecanoyl-[acyl-carrier protein] <=> trans-Dec-2-enoyl-[acp] + H2O (R04535, EC 2.3.1.85). Catalysed by fatty acid synthase, animal type: FASN3, 125761106, 125761107, FASN1.
16. trans-Dec-2-enoyl-[acp] <=> Decanoyl-[acp]. Decanoyl-[acp] + NADP+ <=> trans-Dec-2-enoyl-[acp] + NADPH + H+ (R04962, EC 2.3.1.85, 1.3.1.-). Catalysed by fatty acid synthase, animal type: FASN3, 125761106, 125761107, FASN1; mitochondrial enoyl-[acyl-carrier protein] reductase / trans-2-enoyl-CoA reductase: 125770224.
17. Decanoyl-[acp] + Malonyl-[acyl-carrier protein] => 3-Oxododecanoyl-[acp]. Decanoyl-[acp] + Malonyl-[acyl-carrier protein] <=> 3-Oxododecanoyl-[acp] + CO2 + Acyl-carrier protein (R04963, EC 2.3.1.179, 2.3.1.85). Catalysed by fatty acid synthase, animal type: FASN3, 125761106, 125761107, FASN1; 3-oxoacyl-[acyl-carrier-protein] synthase II: 125775071.
18. 3-Oxododecanoyl-[acp] <=> (3R)-3-Hydroxydodecanoyl-[acyl-carrier protein]. (3R)-3-Hydroxydodecanoyl-[acyl-carrier protein] + NADP+ <=> 3-Oxododecanoyl-[acp] + NADPH + H+ (R04964, EC 2.3.1.85). Catalysed by fatty acid synthase, animal type: FASN3, 125761106, 125761107, FASN1.
19. (3R)-3-Hydroxydodecanoyl-[acyl-carrier protein] <=> trans-Dodec-2-enoyl-[acp]. (3R)-3-Hydroxydodecanoyl-[acyl-carrier protein] <=> trans-Dodec-2-enoyl-[acp] + H2O (R04965, EC 2.3.1.85). Catalysed by fatty acid synthase, animal type: FASN3, 125761106, 125761107, FASN1.
20. trans-Dodec-2-enoyl-[acp] <=> Dodecanoyl-[acyl-carrier protein]. Dodecanoyl-[acyl-carrier protein] + NADP+ <=> trans-Dodec-2-enoyl-[acp] + NADPH + H+ (R04725, EC 2.3.1.85, 1.3.1.-). Catalysed by fatty acid synthase, animal type: FASN3, 125761106, 125761107, FASN1; mitochondrial enoyl-[acyl-carrier protein] reductase / trans-2-enoyl-CoA reductase: 125770224.
21. Dodecanoyl-[acyl-carrier protein] + Malonyl-[acyl-carrier protein] => 3-Oxotetradecanoyl-[acp]. Dodecanoyl-[acyl-carrier protein] + Malonyl-[acyl-carrier protein] <=> 3-Oxotetradecanoyl-[acp] + CO2 + Acyl-carrier protein (R04726, EC 2.3.1.179, 2.3.1.85). Catalysed by fatty acid synthase, animal type: FASN3, 125761106, 125761107, FASN1; 3-oxoacyl-[acyl-carrier-protein] synthase II: 125775071.
22. 3-Oxotetradecanoyl-[acp] <=> (3R)-3-Hydroxytetradecanoyl-[acyl-carrier protein]. (3R)-3-Hydroxytetradecanoyl-[acyl-carrier protein] + NADP+ <=> 3-Oxotetradecanoyl-[acp] + NADPH + H+ (R04566, EC 2.3.1.85). Catalysed by fatty acid synthase, animal type: FASN3, 125761106, 125761107, FASN1.
23. (3R)-3-Hydroxytetradecanoyl-[acyl-carrier protein] <=> trans-Tetradec-2-enoyl-[acp]. (3R)-3-Hydroxytetradecanoyl-[acyl-carrier protein] <=> trans-Tetradec-2-enoyl-[acp] + H2O (R04568, EC 2.3.1.85). Catalysed by fatty acid synthase, animal type: FASN3, 125761106, 125761107, FASN1.
24. trans-Tetradec-2-enoyl-[acp] <=> Tetradecanoyl-[acp]. Tetradecanoyl-[acp] + NADP+ <=> trans-Tetradec-2-enoyl-[acp] + NADPH + H+ (R04967, EC 2.3.1.85, 1.3.1.-). Catalysed by fatty acid synthase, animal type: FASN3, 125761106, 125761107, FASN1; mitochondrial enoyl-[acyl-carrier protein] reductase / trans-2-enoyl-CoA reductase: 125770224.
25. Tetradecanoyl-[acp] + Malonyl-[acyl-carrier protein] => 3-Oxohexadecanoyl-[acp]. Tetradecanoyl-[acp] + Malonyl-[acyl-carrier protein] <=> 3-Oxohexadecanoyl-[acp] + CO2 + Acyl-carrier protein (R04968, EC 2.3.1.179, 2.3.1.85). Catalysed by fatty acid synthase, animal type: FASN3, 125761106, 125761107, FASN1; 3-oxoacyl-[acyl-carrier-protein] synthase II: 125775071.
26. 3-Oxohexadecanoyl-[acp] <=> (3R)-3-Hydroxypalmitoyl-[acyl-carrier protein]. (3R)-3-Hydroxypalmitoyl-[acyl-carrier protein] + NADP+ <=> 3-Oxohexadecanoyl-[acp] + NADPH + H+ (R04543, EC 2.3.1.85). Catalysed by fatty acid synthase, animal type: FASN3, 125761106, 125761107, FASN1.
27. (3R)-3-Hydroxypalmitoyl-[acyl-carrier protein] <=> trans-Hexadec-2-enoyl-[acp]. (3R)-3-Hydroxypalmitoyl-[acyl-carrier protein] <=> trans-Hexadec-2-enoyl-[acp] + H2O (R04544, EC 2.3.1.85). Catalysed by fatty acid synthase, animal type: FASN3, 125761106, 125761107, FASN1.
28. trans-Hexadec-2-enoyl-[acp] <=> Hexadecanoyl-[acp]. Hexadecanoyl-[acp] + NADP+ <=> trans-Hexadec-2-enoyl-[acp] + NADPH + H+ (R04970, EC 2.3.1.85, 1.3.1.-). Catalysed by fatty acid synthase, animal type: FASN3, 125761106, 125761107, FASN1; mitochondrial enoyl-[acyl-carrier protein] reductase / trans-2-enoyl-CoA reductase: 125770224.

Reaction sequence 2
1. Acetyl-CoA <=> Malonyl-CoA. ATP + Acetyl-CoA + HCO3- <=> ADP + Orthophosphate + Malonyl-CoA (R00742, EC 6.4.1.2). Catalysed by acetyl-CoA carboxylase / biotin carboxylase 1: ACC (125771861).
2. Malonyl-CoA => Malonyl-[acyl-carrier protein]. Malonyl-CoA + Acyl-carrier protein <=> CoA + Malonyl-[acyl-carrier protein] (R01626, EC 2.3.1.39, 2.3.1.85). Catalysed by [acyl-carrier-protein] S-malonyltransferase: beg (125772152); fatty acid synthase, animal type: FASN3, 125761106, 125761107, FASN1.
3. From the substrate of step 1: Acetyl-CoA => Acetyl-[acyl-carrier protein]. Acetyl-CoA + Acyl-carrier protein <=> CoA + Acetyl-[acyl-carrier protein] (R01624, EC 2.3.1.85). Catalysed by fatty acid synthase, animal type: FASN3, 125761106, 125761107, FASN1.
4. Acetyl-[acyl-carrier protein] + Malonyl-[acyl-carrier protein] => Acetoacetyl-[acp]. Reaction R04355 (FASN3, 125761106, 125761107, FASN1, 125775071), as in step 1 of reaction sequence 1.

Further reactions
  Hexadecanoic acid => Palmitoyl-CoA. ATP + Hexadecanoic acid + CoA <=> AMP + Palmitoyl-CoA + Diphosphate (R01280, EC 6.2.1.3). Catalysed by long-chain-fatty-acid---CoA ligase: Acsl (125766473), 125770056; long-chain-fatty-acid---CoA ligase: bgm (125765558).
  Acyl-[acyl-carrier protein] + Malonyl-[acyl-carrier protein] => 3-Oxoacyl-[acyl-carrier protein]. Acyl-[acyl-carrier protein] + Malonyl-[acyl-carrier protein] <=> 3-Oxoacyl-[acyl-carrier protein] + CO2 + Acyl-carrier protein (R02768, EC 2.3.1.179). Catalysed by 3-oxoacyl-[acyl-carrier-protein] synthase II: 125775071.
  trans-2,3-Dehydroacyl-[acyl-carrier protein] <=> Acyl-[acyl-carrier protein]. Acyl-[acyl-carrier protein] + NADP+ <=> trans-2,3-Dehydroacyl-[acyl-carrier protein] + NADPH + H+ (R01404, EC 1.3.1.-). Catalysed by fatty acid synthase, animal type: FASN3, 125761106, 125761107, FASN1; mitochondrial enoyl-[acyl-carrier protein] reductase / trans-2-enoyl-CoA reductase: 125770224.
  Hexadecanoyl-[acp] + Malonyl-[acyl-carrier protein] => 3-Oxostearoyl-[acp]. Hexadecanoyl-[acp] + Malonyl-[acyl-carrier protein] <=> 3-Oxostearoyl-[acp] + Acyl-carrier protein + CO2 (R07762, EC 2.3.1.179). Catalysed by 3-oxoacyl-[acyl-carrier-protein] synthase II: 125775071.
  Tetradecanoyl-[acp] => Tetradecanoic acid. Tetradecanoyl-[acp] + H2O <=> Acyl-carrier protein + Tetradecanoic acid (R08159, EC 3.1.2.14). Catalysed by fatty acid synthase, animal type: FASN3, 125761106, 125761107, FASN1.
  Hexadecanoyl-[acp] => Hexadecanoic acid. Hexadecanoyl-[acp] + H2O <=> Acyl-carrier protein + Hexadecanoic acid (R01706, EC 2.3.1.85). Catalysed by fatty acid synthase, animal type: FASN3, 125761106, 125761107, FASN1.
  Malonyl-CoA + Acetyl-CoA => Long-chain fatty acid. Acetyl-CoA + n Malonyl-CoA + 2n NADPH + 2n H+ <=> Long-chain fatty acid + n CO2 + 2n NADP+ + (n+1) CoA + n H2O (R05188, EC 2.3.1.85). Catalysed by fatty acid synthase, animal type: FASN3, 125761106, 125761107, FASN1.
  Long-chain fatty acid => Long-chain acyl-CoA. ATP + Long-chain fatty acid + CoA <=> AMP + Diphosphate + Long-chain acyl-CoA (R00390, EC 6.2.1.3). Catalysed by long-chain-fatty-acid---CoA ligase: Acsl, 125770056; long-chain-fatty-acid---CoA ligase: bgm.
  Malonate => Malonyl-CoA. ATP + Malonate + CoA <=> AMP + Diphosphate + Malonyl-CoA (R12300, EC 6.2.1.76, 6.2.1.-). Catalysed by malonyl-CoA/methylmalonyl-CoA synthetase: Acsf3 (125768364).

Other genes on the map
  ND-ACP (125769981): acyl carrier protein, mitochondrial isoform X1 [K03955]
  125765381: estradiol 17-beta-dehydrogenase 8 [K13370; EC 1.1.1.62, 1.1.1.239]

The pathway described above: Fatty acid biosynthesis - Anopheles funestus (African malaria mosquito)
KEGG pathway afun00061
Class: Metabolism > Lipid metabolism

Modules complete in this genome
  beta-Oxidation, acyl-CoA synthesis (M00086)
  Fatty acid biosynthesis, initiation (M00082)
  Fatty acid biosynthesis, elongation (M00083)
